Organism: Martinezella paranaensis. Proteins placed by automatic annotation (unreviewed entries).

Sub-pathway: 5-phospho-alpha-D-ribose 1-diphosphate from D-ribose 5-phosphate (route I)
Step 1 of 1: ribose-phosphate diphosphokinase (EC 2.7.6.1). Genes: prs (GGD50_001825, A0A7W9D0F7)
  D-ribose 5-phosphate + ATP = 5-phospho-alpha-D-ribose 1-diphosphate + AMP + H(+) [RHEA:15609]

Sub-pathway: 5-phospho-alpha-D-ribose 1-diphosphate from D-ribose 5-phosphate (route II)
Step 3 of 3: ribose 1,5-bisphosphate phosphokinase (EC 2.7.4.23). Genes: phnN (GGD50_005446, A0A7W9D4C2)
  alpha-D-ribose 1,5-bisphosphate + ATP = 5-phospho-alpha-D-ribose 1-diphosphate + ADP [RHEA:20109]

Not placed at a step:
Member: phosphopentomutase (EC 5.4.2.7). Genes: deoB (GGD50_005391, A0A7W8XWD4)
  alpha-D-ribose 1-phosphate = D-ribose 5-phosphate [RHEA:18793]
  2-deoxy-alpha-D-ribose 1-phosphate = 2-deoxy-D-ribose 5-phosphate [RHEA:27658]

Pathway: 5-phospho-alpha-D-ribose 1-diphosphate biosynthesis (metabolic intermediate biosynthesis) in Martinezella paranaensis.
